IMP biosynthesis via salvage pathway in Sporisorium graminicola

Class: Purine metabolism. Proteins placed by automatic annotation (unreviewed entries).

Other members. Genes: EX895_002186 (A0A4U7KW43)
